Galactose metabolism in Anopheles culicifacies

Class: Carbohydrate metabolism. Proteins placed by automatic annotation (unreviewed entries).

Member: UDP-glucose--hexose-1-phosphate uridylyltransferase (EC 2.7.7.12). Genes: ACUA023380 (A0A182MPT2)
  alpha-D-galactose 1-phosphate + UDP-alpha-D-glucose = alpha-D-glucose 1-phosphate + UDP-alpha-D-galactose [RHEA:13989]
Member: UDP-glucose 4-epimerase (EC 5.1.3.2); UDP-N-acetylglucosamine 4-epimerase (EC 5.1.3.7). Genes: ACUA004016 (A0A182LX25)
  UDP-alpha-D-glucose = UDP-alpha-D-galactose [RHEA:22168]
  UDP-N-acetyl-alpha-D-glucosamine = UDP-N-acetyl-alpha-D-galactosamine [RHEA:20517]
Member: aldose 1-epimerase (EC 5.1.3.3). Genes: ACUA001493 (A0A182LTE1), ACUA025804 (A0A182MTC4)
  alpha-D-galactose = beta-D-galactose [RHEA:28675]
